MicroRNAs in cancer - Trichosurus vulpecula (common brushtail)
KEGG pathway tvp05206
Organism: Trichosurus vulpecula (common brushtail) (Eukaryotes > Animals > Mammals > other Metatheria)
Genes are placed on KEGG's reference pathway by orthology. The organism may not use every step.
Class: Human Diseases > Cancer: overview

## Genes
* HMOX1 (118851861): heme oxygenase 1 [K00510; EC 1.14.14.18]
* 118852268: DNA (cytosine-5)-methyltransferase 1 [K00558; EC 2.1.1.37]
* PIK3CD (118835812): phosphatidylinositol-4,5-bisphosphate 3-kinase catalytic subunit alpha/beta/delta [K00922; EC 2.7.1.153]
* PIK3CB (118838362): phosphatidylinositol-4,5-bisphosphate 3-kinase catalytic subunit alpha/beta/delta [K00922; EC 2.7.1.153]
* PIK3CA (118845776): phosphatidylinositol-4,5-bisphosphate 3-kinase catalytic subunit alpha/beta/delta [K00922; EC 2.7.1.153]
* PTEN (118828606): (RefSeq) phosphatidylinositol 3,4,5-trisphosphate 3-phosphatase and dual-specificity protein phosphatase PTEN [K01110; EC 3.1.3.16, 3.1.3.48, 3.1.3.67]
* 118828729: phosphatidylinositol 3,4,5-trisphosphate 3-phosphatase and dual-specificity protein phosphatase PTEN-like [K01110; EC 3.1.3.16, 3.1.3.48, 3.1.3.67]
* PLCG1 (118840765): phosphatidylinositol phospholipase C, gamma-1 [K01116; EC 3.1.4.11]
* PLAU (118828891): urokinase plasminogen activator [K01348; EC 3.4.21.73]
* GLS (118837370): glutaminase kidney isoform, mitochondrial isoform X1 [K01425; EC 3.5.1.2]
* GLS2 (118850119): glutaminase liver isoform, mitochondrial isoform X1 [K01425; EC 3.5.1.2]
* APC2 (118827958): (RefSeq) adenomatous polyposis coli protein 2 [K02085]
* APC (118833594): (RefSeq) adenomatous polyposis coli protein [K02085]
* CDK6 (118850330): cyclin-dependent kinase 6 [K02091; EC 2.7.11.22]
* BCL2 (118851532): (RefSeq) apoptosis regulator Bcl-2 [K02161]
* CASP3 (118853359): caspase 3 [K02187; EC 3.4.22.56]
* 118853360: caspase 3 [K02187; EC 3.4.22.56]
* FZD3 (118844306): frizzled 3 [K02329]
* MCL1 (118856597): myeloid leukemia cell differntiation protein MCL-1 [K02539]
* NFKB1 (118853637): nuclear factor NF-kappa-B p105 subunit [K02580]
* NOTCH1 (118841862): Notch 1 [K02599]
* PIK3R2 (118829571): phosphoinositide-3-kinase regulatory subunit alpha/beta/delta [K02649]
* 118848204: phosphoinositide-3-kinase regulatory subunit alpha/beta/delta [K02649]
* PIK3R1 (118852707): phosphoinositide-3-kinase regulatory subunit alpha/beta/delta [K02649]
* PRKCA (118849188): classical protein kinase C alpha type [K02677; EC 2.7.11.13]
* 118851647: GTPase HRas [K02833]
* HRAS (118853447): GTPase HRas [K02833]
* SOS2 (118841826): son of sevenless [K03099]
* SOS1 (118842597): son of sevenless [K03099]
* PDGFA (118834675): platelet-derived growth factor subunit A [K04359]
* EGFR (118831942): epidermal growth factor receptor [K04361; EC 2.7.10.1]
* PDGFRA (118852904): platelet-derived growth factor receptor alpha [K04363; EC 2.7.10.1]
* GRB2 (118847493): growth factor receptor-bound protein 2 [K04364]
* RAF1 (118831413): RAF proto-oncogene serine/threonine-protein kinase [K04366; EC 2.7.11.1]
* MAP2K1 (118829086): mitogen-activated protein kinase kinase 1 [K04368; EC 2.7.12.2]
* MAP2K2 (118849940): mitogen-activated protein kinase kinase 2 [K04369; EC 2.7.12.2]
* MAPK3 (118830980): mitogen-activated protein kinase 1/3 [K04371; EC 2.7.11.24]
* MAPK1 (118847476): mitogen-activated protein kinase 1/3 [K04371; EC 2.7.11.24]
* MYC (118847548): Myc proto-oncogene protein [K04377]
* STMN1 (118838011): stathmin 1 [K04381]
* CRKL (118849697): C-crk adapter molecule crk [K04438]
* CRK (118856613): C-crk adapter molecule crk [K04438]
* RPS6KA5 (118828546): ribosomal protein S6 kinase alpha-5 [K04445; EC 2.7.11.1]
* TP53 (118856593): tumor protein p53 [K04451]
* MAPK7 (118834168): mitogen-activated protein kinase 7 [K04464; EC 2.7.11.24]
* CREBBP (118831926): E1A/CREB-binding protein [K04498; EC 2.3.1.48]
* EP300 (118850020): E1A/CREB-binding protein [K04498; EC 2.3.1.48]
* CCND1 (118852949): G1/S-specific cyclin-D1 [K04503]
* ROCK1 (118847424): Rho-associated protein kinase 1 [K04514; EC 2.7.11.39]
* BMPR2 (118846513): bone morphogenetic protein receptor type-2 isoform X1 [K04671; EC 2.7.11.30]
* STAT3 (118846384): signal transducer and activator of transcription 3 [K04692]
* SOCS1 (118831747): suppressor of cytokine signaling 1 [K04694]
* PIM1 (118855962): proto-oncogene serine/threonine-protein kinase Pim-1 [K04702; EC 2.7.11.1]
* ATM (118836084): serine-protein kinase ATM [K04728; EC 2.7.11.1]
* ERBB2 (118846485): receptor tyrosine-protein kinase erbB-2 [K05083; EC 2.7.10.1]
* ERBB3 (118850125): receptor tyrosine-protein kinase erbB-3 [K05084; EC 2.7.10.1]
* PDGFRB (118843247): platelet-derived growth factor receptor beta [K05089; EC 2.7.10.1]
* FGFR3 (118853037): fibroblast growth factor receptor 3 [K05094; EC 2.7.10.1]
* MET (118850072): proto-oncogene tyrosine-protein kinase Met [K05099; EC 2.7.10.1]
* VEGFA (118856250): vascular endothelial growth factor A [K05448]
* EFNA5 (118833553): ephrin-A [K05462]
* EFNA4 (118847579): ephrin-A [K05462]
* EFNA2 (118847602): ephrin-A [K05462]
* EFNA3 (118848394): ephrin-A [K05462]
* EFNA1 (118848567): ephrin-A [K05462]
* ABCC1 (118831715): ATP-binding cassette, subfamily C (CFTR/MRP), member 1 [K05665; EC 7.6.2.3]
* 118827965: radixin [K05762]
* RDX (118835406): radixin [K05762]
* PLCG2 (118843532): phosphatidylinositol phospholipase C, gamma-2 [K05859; EC 3.1.4.11]
* CDC25B (118843963): (RefSeq) M-phase inducer phosphatase 2 [K05866; EC 3.1.3.48]
* CDC25C (118844181): (RefSeq) M-phase inducer phosphatase 3 [K05867; EC 3.1.3.48]
* HDAC1 (118838093): histone deacetylase 1/2 [K06067; EC 3.5.1.98]
* 118843347: histone deacetylase 1/2 [K06067; EC 3.5.1.98]
* HDAC2 (118857123): histone deacetylase 1/2 [K06067; EC 3.5.1.98]
* TNC (118843154): tenascin [K06252]
* TNN (118845283): tenascin [K06252]
* TNR (118848583): tenascin [K06252]
* TNXB (118856364): tenascin [K06252]
* CD44 (118853588): (RefSeq) CD44 antigen [K06256]
* 118833102: SHC-transforming protein 1-like [K06279]
* 118844020: LOW QUALITY PROTEIN: SHC-transforming protein 1-like [K06279]
* SHC1 (118846389): SHC-transforming protein 1 isoform X1 [K06279]
* ITGA5 (118850448): integrin alpha 5 [K06484]
* ITGB3 (118846984): integrin beta 3 [K06493]
* ABL1 (118843433): abelson tyrosine-protein kinase 1 [K06619; EC 2.7.10.2]
* E2F3 (118843101): transcription factor E2F3 [K06620]
* CDKN1B (118850228): cyclin-dependent kinase inhibitor 1B [K06624]
* CDKN1A (118856042): cyclin-dependent kinase inhibitor 1A [K06625]
* CCNE2 (118834852): G1/S-specific cyclin-E1 [K06626]
* CCNE1 (118840887): G1/S-specific cyclin-E1 [K06626]
* MDM2 (118851805): E3 ubiquitin-protein ligase Mdm2 [K06643; EC 2.3.2.27]
* CDC25A (118831405): (RefSeq) M-phase inducer phosphatase 1 [K06645; EC 3.1.3.48]
* IRS4 (118833028): insulin receptor substrate 2 [K07187]
* IRS2 (118845896): insulin receptor substrate 2 [K07187]
* MTOR (118835837): serine/threonine-protein kinase mTOR [K07203; EC 2.7.11.1]
* RPTOR (118845851): regulatory associated protein of mTOR [K07204]
* IKBKB (118843636): inhibitor of nuclear factor kappa-B kinase subunit beta [K07209; EC 2.7.11.10]
* 118840815: cytochrome P450 family 1 subfamily B1 [K07410; EC 1.14.14.1]
* 118844580: vitamin D3 24-hydroxylase [K07436; EC 1.14.15.16]
* VIM (118851700): vimentin [K07606]
* 118830561: GTPase HRas-like [K07827]
* 118833361: ras-like protein [K07827]
* NRAS (118856865): GTPase NRas [K07828]
* MMP16 (118835086): matrix metalloproteinase-16 (membrane-inserted) [K07996; EC 3.4.24.-]
* EZR (118856858): ezrin [K08007]
* DDIT4 (118827952): DNA-damage-inducible transcript 4 [K08270]
* ST14 (118836856): suppressor of tumorigenicity protein 14 [K08670; EC 3.4.21.109]
* HMGA2 (118851256): high mobility group AT-hook protein 2 [K09283]
* HOXD10 (118839121): homrobox protein Hox-D10 [K09295]
* ZEB1 (118850196): zinc finger homeobox protein 1 [K09299]
* E2F2 (118838935): transcription factor E2F2 [K09389]
* RASSF1 (118831369): Ras association domain-containing protein 1 [K09850]
* MDM4 (118847965): protein Mdm4 [K10127]
* SERPINB5 (118834795): serpin B5 [K10139]
* 118843528: cyclin-G1-like [K10145]
* TP63 (118847559): tumor protein p63 [K10149]
* CCND2 (118851637): G1/S-specific cyclin-D2 [K10151]
* TPM1 (118829268): tropomyosin 1 [K10373]
* UBE2I (118831032): ubiquitin-conjugating enzyme E2 I [K10577]
* BRCA1 (118848966): (RefSeq) breast cancer type 1 susceptibility protein [K10605; EC 2.3.2.27]
* HDAC5 (118845822): histone deacetylase 4/5 [K11406; EC 3.5.1.98]
* 118856962: histone deacetylase 4/5 [K11406; EC 3.5.1.98]
* SIRT1 (118830255): NAD-dependent protein deacetylase sirtuin-1 [K11411; EC 2.3.1.286]
* EZH2 (118850799): [histone H3]-lysine27 N-trimethyltransferase EZH2 [K11430; EC 2.1.1.356]
* BMI1 (118850476): polycomb group RING finger protein 4 [K11459]
* DICER1 (118844374): endoribonuclease Dicer [K11592; EC 3.1.26.-]
* PTGS2 (118846778): prostaglandin-endoperoxide synthase 2 [K11987; EC 1.14.99.1]
* TRIM71 (118849570): tripartite motif-containing protein 71 [K12035; EC 2.3.2.27]
* MARCKS (118856794): myristoylated alanine-rich C-kinase substrate [K12561]
* TGFB2 (118847514): transforming growth factor beta-2 proprotein [K13376]
* SLC7A1 (118838577): solute carrier family 7 (cationic amino acid transporter), member 1 [K13863]
* BAK1 (118857067): Bcl-2 homologous antagonist/killer [K14021]
* SLC45A3 (118847868): solute carrier family 45, member 3 [K15379]
* IRS1 (118845823): insulin receptor substrate 1 [K16172]
* BCL2L11 (118843264): Bcl-2-like protein 11 [K16341]
* THBS1 (118828152): thrombospondin 1 [K16857]
* PDCD4 (118828394): programmed cell death protein 4 [K16865]
* TIMP3 (118850229): metalloproteinase inhibitor 3 [K16866]
* SPRY2 (118848862): protein sprouty homolog 2 [K17383]
* PDGFB (118849738): platelet-derived growth factor subunit B [K17386]
* KIF23 (118830107): kinesin family member 23 [K17387]
* IGF2BP1 (118848008): insulin-like growth factor 2 mRNA-binding protein 1 [K17391]
* DNMT3A (118842931): DNA (cytosine-5)-methyltransferase 3 [K17398; EC 2.1.1.37]
* ZFPM2 (118828450): zinc finger protein ZFPM2 [K17442]
* SHC4 (118828960): SHC-transforming protein 4 [K17449]
* E2F1 (118843580): transcription factor E2F1 [K17454]
* RECK (118834266): reversion-inducing-cysteine-rich protein with kazal motifs [K17461]
* PRKCE (118841865): novel protein kinase C epsilon type [K18050; EC 2.7.11.13]
* PRKCB (118831716): classical protein kinase C beta type [K19662; EC 2.7.11.13]
* PRKCG (118839200): classical protein kinase C gamma type [K19663; EC 2.7.11.13]
* NOTCH2 (118858586): Notch 2 [K20994]
* NOTCH3 (118829367): Notch 3 [K20995]
* NOTCH4 (118858357): Notch 4 [K20996]
* FSCN1 (118833804): fascin 1 [K23551]
* ZEB2 (118839716): zinc finger homeobox protein 2 [K23560]
